Enterobactin biosynthesis in Hyphomicrobium facile

Class: Siderophore biosynthesis. Proteins placed by automatic annotation (unreviewed entries).

Member. Genes: SAMN04488557_1954 (A0A1I7NFQ3)
  apo-[peptidyl-carrier protein] + CoA = holo-[peptidyl-carrier protein] + adenosine 3',5'-bisphosphate + H(+) [RHEA:46228]
  apo-[aryl-carrier protein] + CoA = holo-[aryl-carrier protein] + adenosine 3',5'-bisphosphate + H(+) [RHEA:48404]
